Organism: Lactuca sativa
Source: MapMan bin assignment (PLAZA 5.0)

Genes assigned to this bin (3):
- Lsat_1_v5_gn_3_10740
- Lsat_1_v5_gn_6_81860
- Lsat_1_v5_gn_6_9340

MapMan bin: Cell wall organisation > cutin and suberin > cutin polyester biosynthesis > lysophospholipase (BDG)
Identifier: 21.9.5.1
Parent bin: Cell wall organisation > cutin and suberin > cutin polyester biosynthesis
